Protein export - Streptomyces inhibens
KEGG pathway sine03060
Organism: Streptomyces inhibens (Prokaryotes > Bacteria > Actinomycetota > Streptomyces)
The steps and any description are KEGG's general ones. This genome's genes are matched to them by orthology.
Class: Genetic Information Processing > Folding, sorting and degradation

## Genes
secY (KI385_13605): preprotein translocase subunit SecY [K03076]
secY (KI385_20400): preprotein translocase subunit SecY [K03076]
secE (KI385_20575): preprotein translocase subunit SecE [K03073]
secG (KI385_12220): preprotein translocase subunit SecG [K03075]
secD (KI385_09640): protein translocase subunit SecD [K03072]
secF (KI385_09635): protein translocase subunit SecF [K03074]
yajC (KI385_09645): preprotein translocase subunit YajC [K03210]
yidC (KI385_23255): membrane protein insertase YidC [K03217]
secA (KI385_18290): preprotein translocase subunit SecA [K03070; EC 7.4.2.8]
ffh (KI385_31755): signal recognition particle protein [K03106; EC 3.6.5.4]
ffs (KI385_24720): signal recognition particle sRNA small type [K01983]
ftsY (KI385_31720): signal recognition particle-docking protein FtsY [K03110]
KI385_13275: ArsA family ATPase [K01551; EC 7.3.2.7, 7.3.-.-]
tatA (KI385_10275): Sec-independent protein translocase subunit TatA [K03116]
tatA (KI385_25555): Sec-independent protein translocase subunit TatA [K03116]
KI385_29440: Sec-independent protein translocase subunit TatB [K03117]
tatC (KI385_10270): twin-arginine translocase subunit TatC [K03118]
KI385_03885: S26 family signal peptidase [K03100; EC 3.4.21.89]
lepB (KI385_31830): signal peptidase I [K03100; EC 3.4.21.89]
lepB (KI385_31835): signal peptidase I [K03100; EC 3.4.21.89]
lepB (KI385_31840): signal peptidase I [K03100; EC 3.4.21.89]
lepB (KI385_31845): signal peptidase I [K03100; EC 3.4.21.89]
lspA (KI385_12985): signal peptidase II [K03101; EC 3.4.23.36]
